A KEGG organism pathway
Organism: Empedobacter falsenii (Prokaryotes > Bacteria > Bacteroidota > Empedobacter)
The steps and any description are KEGG's general ones. This genome's genes are matched to them by orthology.
Only part of this genome's gene assignments is listed here.

## Reaction sequence 1 (genes listed for only part of it)
(1) L-Glutamate => L-Glutamyl-tRNA(Glu). Reaction R05578.
(2) L-Glutamyl-tRNA(Glu) => (S)-4-Amino-5-oxopentanoate. L-Glutamyl-tRNA(Glu) + NADPH + H+ <=> (S)-4-Amino-5-oxopentanoate + tRNA(Glu) + NADP+ (R04109, EC 1.2.1.70). Catalysed by glutamyl-tRNA reductase: hemA (FH779_12725).
(3) (S)-4-Amino-5-oxopentanoate => 5-Aminolevulinate. 5-Aminolevulinate <=> (S)-4-Amino-5-oxopentanoate (R02272, EC 5.4.3.8). Catalysed by glutamate-1-semialdehyde 2,1-aminomutase: hemL (FH779_09145).
(4) 5-Aminolevulinate => Porphobilinogen. 2 5-Aminolevulinate <=> Porphobilinogen + 2 H2O (R00036, EC 4.2.1.24). Catalysed by porphobilinogen synthase: hemB (FH779_08795).
(5) Porphobilinogen => Hydroxymethylbilane. 4 Porphobilinogen + H2O <=> Hydroxymethylbilane + 4 Ammonia (R00084, EC 2.5.1.61). Catalysed by hydroxymethylbilane synthase: hemC (FH779_12720).
(6) Hydroxymethylbilane => Uroporphyrinogen III. Hydroxymethylbilane <=> Uroporphyrinogen III + H2O (R03165, EC 4.2.1.75). Catalysed by uroporphyrinogen-III synthase: FH779_00795, FH779_12715.
(7) Uroporphyrinogen III => Coproporphyrinogen III. Uroporphyrinogen III <=> Coproporphyrinogen III + 4 CO2 (R03197, EC 4.1.1.37). Catalysed by uroporphyrinogen decarboxylase: hemE (FH779_12710).
(8) Coproporphyrinogen III => Protoporphyrinogen IX. Coproporphyrinogen III + Oxygen <=> Protoporphyrinogen IX + 2 CO2 + 2 H2O (R03220, EC 1.3.3.3). Catalysed by coproporphyrinogen III oxidase: hemF (FH779_04385). Alternatively: Coproporphyrinogen III + 2 S-Adenosyl-L-methionine <=> Protoporphyrinogen IX + 2 CO2 + 2 L-Methionine + 2 5'-Deoxyadenosine (R06895, EC 1.3.98.3). Catalysed by oxygen-independent coproporphyrinogen III oxidase: hemN (FH779_13520).
(9) Protoporphyrinogen IX => Protoporphyrin. Reaction R03222 or R09489 or R12605.
(10) Protoporphyrin => Heme. Protoporphyrin + Fe2+ <=> Heme + 2 H+ (R00310, EC 4.98.1.1). Catalysed by protoporphyrin/coproporphyrin ferrochelatase: FH779_12775.

## Further reactions
- Cob(II)yrinate a,c diamide => Adenosyl cobyrinate a,c diamide. 2 ATP + 2 Cob(II)yrinate a,c diamide + [Reduced NADPH---hemoprotein reductase] <=> 2 Triphosphate + 2 Adenosyl cobyrinate a,c diamide + [Oxidized NADPH---hemoprotein reductase] (R12184, EC 2.5.1.17). Catalysed by cob(I)alamin adenosyltransferase: FH779_07655.
- Dimethylbenzimidazole => N1-(5-Phospho-alpha-D-ribosyl)-5,6-dimethylbenzimidazole. Nicotinate D-ribonucleotide + Dimethylbenzimidazole <=> Nicotinate + N1-(5-Phospho-alpha-D-ribosyl)-5,6-dimethylbenzimidazole + H+ (R04148, EC 2.4.2.21). Catalysed by nicotinate-nucleotide--dimethylbenzimidazole phosphoribosyltransferase: cobT (FH779_13680).
- N1-(5-Phospho-alpha-D-ribosyl)-5,6-dimethylbenzimidazole => alpha-Ribazole. N1-(5-Phospho-alpha-D-ribosyl)-5,6-dimethylbenzimidazole + H2O <=> alpha-Ribazole + Orthophosphate (R04594, EC 3.1.3.73). Catalysed by alpha-ribazole phosphatase: cobC (FH779_13690).
- Adenosine-GDP-cobinamide + alpha-Ribazole => Cobamide coenzyme. Cobamide coenzyme + GMP <=> Adenosine-GDP-cobinamide + alpha-Ribazole (R05223, EC 2.7.8.26). Catalysed by adenosylcobinamide-GDP ribazoletransferase: FH779_13685.
- Coproporphyrin III => Fe-coproporphyrin III. Fe-coproporphyrin III + 2 H+ <=> Coproporphyrin III + Fe2+ (R11329, EC 4.99.1.9). Catalysed by protoporphyrin/coproporphyrin ferrochelatase: FH779_12775.
- Cob(I)yrinate a,c diamide => Adenosyl cobyrinate a,c diamide. Cob(I)yrinate a,c diamide + ATP <=> Adenosyl cobyrinate a,c diamide + Triphosphate (R05220, EC 2.5.1.17). Catalysed by cob(I)alamin adenosyltransferase: FH779_07655.
- Uroporphyrinogen I => Coproporphyrinogen I. Uroporphyrinogen I <=> Coproporphyrinogen I + 4 CO2 (R04972, EC 4.1.1.37). Catalysed by uroporphyrinogen decarboxylase: hemE.
- Cob(I)alamin => Cobamide coenzyme. ATP + Cob(I)alamin <=> Triphosphate + Cobamide coenzyme (R01492, EC 2.5.1.17). Catalysed by cob(I)alamin adenosyltransferase: FH779_07655.
- Cobinamide => Adenosyl cobinamide. ATP + Cobinamide <=> Triphosphate + Adenosyl cobinamide (R07268, EC 2.5.1.17). Catalysed by cob(I)alamin adenosyltransferase: FH779_07655.

Name of this pathway: Porphyrin metabolism - Empedobacter falsenii
KEGG pathway efal00860
Class: Metabolism > Metabolism of cofactors and vitamins

Porphyrins are a group of chemical compounds with the backbone ring structure consisting of four linked pyrrole units. Metal complexes of porphyrins, as well as those of corrinoids with the one-carbon shorter ring structure, play important biological roles. They include iron-containing heme, magnesium-containing chlorophyll, nickel-containing coenzyme F430 and cobalt-containing cobamide (such as vitamin B12 coenzyme) as shown in this map.
